A KEGG organism pathway
Organism: Enterobacter sp. FY-07 (Prokaryotes > Bacteria > Enterobacteria > Enterobacter)
Derived from the reference map by orthology, which does not show that the pathway is active here.

Reactions:
* epsilon-Caprolactone => 6-Hydroxyhexanoic acid. epsilon-Caprolactone + H2O <=> 6-Hydroxyhexanoic acid (R03751, EC 3.1.1.17). Catalysed by gluconolactonase: AKI40_0109.
* 5-Carboxy-2-pentenoyl-CoA => (3S)-3-Hydroxyadipyl-CoA. 5-Carboxy-2-pentenoyl-CoA + H2O <=> (3S)-3-Hydroxyadipyl-CoA (R06942, EC 4.2.1.17). Catalysed by 3-hydroxyacyl-CoA dehydrogenase / enoyl-CoA hydratase / 3-hydroxybutyryl-CoA epimerase: fadJ (AKI40_1515); 3-hydroxyacyl-CoA dehydrogenase / enoyl-CoA hydratase / 3-hydroxybutyryl-CoA epimerase / enoyl-CoA isomerase: fadB (AKI40_4749).
* (3S)-3-Hydroxyadipyl-CoA => 3-Oxoadipyl-CoA. (3S)-3-Hydroxyadipyl-CoA + NAD+ <=> 3-Oxoadipyl-CoA + NADH + H+ (R06941, EC 1.1.1.35). Catalysed by 3-hydroxyacyl-CoA dehydrogenase / enoyl-CoA hydratase / 3-hydroxybutyryl-CoA epimerase: fadJ; 3-hydroxyacyl-CoA dehydrogenase / enoyl-CoA hydratase / 3-hydroxybutyryl-CoA epimerase / enoyl-CoA isomerase: fadB.

Compounds on the reference map, across all species:
Cyclohexanone; Cyclohexylamine; Cyclohexanol; 2-Hydroxycyclohexan-1-one; N-(6-Aminohexanoyl)-6-aminohexanoate; epsilon-Caprolactone; 3-Oxoadipyl-CoA; 6-Aminohexanoate; Cyclohexylsulfamate; 6-Hydroxyhexan-6-olide; trans-1,2-Cyclohexanediol; 1,8-Diazacyclotetradecane-2,9-dione; Adipate semialdehyde; 6-Hydroxyhexanoic acid; Adipate; Cyclohexane-1,2-dione; epsilon-Caprolactam; Cyclohexane; N-Cyclohexylformamide; Cyclohexyl isocyanide; cis-1,2-Cyclohexanediol; Adipyl-CoA; 5-Carboxy-2-pentenoyl-CoA; (3S)-3-Hydroxyadipyl-CoA; [N-(6-Aminohexanoyl)]n; 6-Aminohexanoate cyclic oligomer

This pathway is Caprolactam degradation - Enterobacter sp. FY-07.
KEGG pathway enf00930
Class: Metabolism > Xenobiotics biodegradation and metabolism

Related pathways:
* Benzoate degradation
